Amino acid metabolism > biosynthesis > glutamate family > histidine > ATP phosphoribosyl transferase
Saccharum spontaneum, MapMan bin assignment (PLAZA 5.0)

Identifier: 4.1.1.2.2
Parent bin: Amino acid metabolism > biosynthesis > glutamate family > histidine

Genes assigned to this bin (6):
Sspon.02G0011850-3C, Sspon.02G0011850-1P, Sspon.02G0011850-2B, Sspon.02G0011850-1A, Sspon.02G0011850-4D, Sspon.02G0011850-2P
